A KEGG organism pathway
Organism: Chaetura pelagica (chimney swift) (Eukaryotes > Animals > Birds > other Neoaves)
The steps and any description are KEGG's general ones. This genome's genes are matched to them by orthology.

Genes
  RNASEH1 (104390149): ribonuclease H1 [K03469; EC 3.1.26.4]
  RPA1 (104386496): replication protein A 70 kDa DNA-binding subunit [K07466]
  PCNA (104394359): proliferating cell nuclear antigen [K04802]
  DNA2 (104386278): DNA replication ATP-dependent helicase/nuclease DNA2 [K10742; EC 5.6.2.3, 3.1.-.-]
  FEN1 (104394814): flap endonuclease 1 [K04799; EC 3.1.-.-]
  POLA1 (104389493): DNA polymerase alpha catalytic subunit [K02320; EC 2.7.7.7]
  PRIM1 (104397678): DNA primase small subunit [K02684; EC 2.7.7.102]
  PRIM2 (104390177): DNA primase large subunit [K02685]
  POLD2 (104392380): DNA polymerase delta subunit 2 [K02328]
  POLD3 (104389050): LOW QUALITY PROTEIN: DNA polymerase delta subunit 3 [K03504]
  POLE (104396662): DNA polymerase epsilon catalytic subunit A [K02324; EC 2.7.7.7]
  POLE2 (104394526): DNA polymerase epsilon subunit 2 [K02325; EC 2.7.7.7]
  POLE3 (104385832): DNA polymerase epsilon subunit 3 [K02326; EC 2.7.7.7]
  MCM2 (104390198): DNA replication licensing factor MCM2 [K02540; EC 5.6.2.3]
  MCM3 (104395216): DNA replication licensing factor MCM3 [K02541; EC 5.6.2.3]
  MCM4 (104396975): DNA replication licensing factor MCM4 [K02212; EC 5.6.2.3]
  MCM5 (104396065): DNA replication licensing factor MCM5 [K02209; EC 5.6.2.3]
  MCM6 (104391157): DNA replication licensing factor MCM6 [K02542; EC 5.6.2.3]
  RPA2 (104393424): replication protein A 32 kDa subunit [K10739]
  RPA3 (104386375): replication protein A 14 kDa subunit [K10740]
  RFC1 (104396321): replication factor C subunit 1 [K10754]
  RFC4 (104390278): replication factor C subunit 4 [K10755]
  RFC2 (104396220): replication factor C subunit 2 [K10755]
  RFC3 (104389388): replication factor C subunit 3 [K10756]
  RFC5 (104398759): replication factor C subunit 5 [K10756]
  RNASEH2B (104385310): ribonuclease H2 subunit B [K10744]

This pathway is DNA replication - Chaetura pelagica (chimney swift).
KEGG pathway cpea03030
Class: Genetic Information Processing > Replication and repair
